Regulon: Medtr3g449770 targets
Species: Medicago truncatula
Database: PlantRegMap
Method: promoter scan with the factor's binding motif, no further support

Genes with the motif in their promoter (1303):
Medtr2g040580, Medtr1g067410, Medtr4g120880, Medtr2g101730, Medtr5g029260, Medtr7g082590, Medtr7g081480, Medtr5g013230, Medtr3g097260, Medtr3g117140, Medtr8g106660, Medtr5g042620, Medtr5g008670, Medtr4g010060, Medtr5g043620, Medtr4g010550, Medtr4g090990, Medtr2g025540, Medtr3g080690, Medtr8g106560, Medtr8g465870, Medtr8g096290, Medtr8g461420, Medtr8g442660, Medtr5g077245,
Medtr5g013980, Medtr4g008030, Medtr1g047160, Medtr1g022005, Medtr8g066620, Medtr8g094790, Medtr0286s0010, Medtr2g076340, Medtr8g014740, Medtr4g019160, Medtr6g016000, Medtr5g057020, Medtr8g058470, Medtr1g110810, Medtr4g113820, Medtr5g014330, Medtr2g019320, Medtr7g023030, Medtr3g035500, Medtr0065s0110, Medtr4g132910, Medtr1g059580, Medtr4g031230, Medtr1279s0010, Medtr2g039687,
Medtr2g008840, Medtr5g010910, Medtr7g028380, Medtr3g108490, Medtr2g038270, Medtr2g103150, Medtr2g079770, Medtr4g107210, Medtr6g007660, Medtr2g028590, Medtr7g075910, Medtr8g089970, Medtr1g056460, Medtr3g007710, Medtr1g114600, Medtr1g014110, Medtr4g123460, Medtr7g118040, Medtr5g013940, Medtr2g023220, Medtr5g081480, Medtr7g033720, Medtr4g032300, Medtr4g122880, Medtr8g080140,
Medtr6g091710, Medtr5g055720, Medtr2g079430, Medtr8g104420, Medtr1g026240, Medtr1g038900, Medtr1g022030, Medtr2g449830, Medtr5g039750, Medtr1g048820, Medtr8g068570, Medtr3g104790, Medtr1g027950, Medtr4g126200, Medtr7g014620, Medtr2g055320, Medtr8g465970, Medtr6g088745, Medtr5g083200, Medtr5g067510, Medtr2g070380, Medtr7g078380, Medtr5g013270, Medtr5g070610, Medtr5g018480,
Medtr3g065370, Medtr8g090105, Medtr2002s0010, Medtr1g026940, Medtr4g007095, Medtr4g056020, Medtr8g068900, Medtr1g021895, Medtr7g023210, Medtr4g013265, Medtr6g051405, Medtr5g007670, Medtr4g098825, Medtr7g009300, Medtr6g079590, Medtr5g089890, Medtr2g095340, Medtr3g040260, Medtr7g111000, Medtr4g010650, Medtr1g007640, Medtr4g108810, Medtr8g028525, Medtr5g095390, Medtr8g078960,
Medtr4g125900, Medtr3g078780, Medtr5g088210, Medtr2g072850, Medtr7g092620, Medtr7g083970, Medtr4g077947, Medtr1g039400, Medtr5g045960, Medtr4g125600, Medtr4g007580, Medtr8g010750, Medtr8g072790, Medtr3g080330, Medtr2g043040, Medtr6g082020, Medtr5g032930, Medtr4g059400, Medtr3g107730, Medtr2g022120, Medtr4g093270, Medtr8g015970, Medtr7g009930, Medtr7g006110, Medtr6g034945,
Medtr7g017130, Medtr6g052340, Medtr2g081330, Medtr3g099950, Medtr2g072190, Medtr7g023220, Medtr2g094740, Medtr1g075440, Medtr7g059290, Medtr4g097540, Medtr1g115465, Medtr4g126260, Medtr3g113260, Medtr8g016150, Medtr6g047640, Medtr3g088940, Medtr4g098035, Medtr7g018110, Medtr1g076880, Medtr7g090670, Medtr6g038450, Medtr8g100105, Medtr6g042050, Medtr2g084535, Medtr6g003980,
Medtr4g131740, Medtr2g090655, Medtr5g029635, Medtr1g027410, Medtr8g104340, Medtr8g101990, Medtr7g050860, Medtr3g097290, Medtr3g467550, Medtr5g091230, Medtr4g087690, Medtr6g046890, Medtr2g436100, Medtr6g059330, Medtr7g072120, Medtr2g039450, Medtr7g081410, Medtr7g080380, Medtr2g097520, Medtr5g062800, Medtr1g021280, Medtr1g116660, Medtr5g033170, Medtr2g008410, Medtr3g107510,
Medtr8g464200, Medtr2g072860, Medtr4g100380, Medtr1g115540, Medtr7g066010, Medtr2g044600, Medtr1g081660, Medtr7g081360, Medtr0568s0010, Medtr2g083710, Medtr3g104475, Medtr1g090813, Medtr7g061200, Medtr4g123553, Medtr8g465110, Medtr5g076800, Medtr1g102335, Medtr1g053160, Medtr2g081870, Medtr7g100020, Medtr1g083060, Medtr3g052770, Medtr0170s0030, Medtr4g127970, Medtr4g017250,
Medtr1g093280, Medtr1g039380, Medtr4g116890, Medtr2g087545, Medtr5g038970, Medtr5g009660, Medtr2g104210, Medtr3g088845, Medtr1g094730, Medtr8g014780, Medtr4g072790, Medtr1g050845, Medtr5g044910, Medtr3g096300, Medtr8g105540, Medtr3g105310, Medtr6g004220, Medtr8g007330, Medtr3g028720, Medtr5g057460, Medtr8g064820, Medtr1g053970, Medtr1g043380, Medtr7g115470, Medtr1g098160,
Medtr4g099050, Medtr3g101680, Medtr1g086010, Medtr0009s0240, Medtr1g038885, Medtr0083s0120, Medtr7g090080, Medtr1g021230, Medtr3g110015, Medtr0372s0030, Medtr2g096940, Medtr2g006930, Medtr2g105100, Medtr4g036465, Medtr1g054525, Medtr4g068270, Medtr0573s0030, Medtr4g078240, Medtr1g094065, Medtr7g038990, Medtr4g103620, Medtr1g051285, Medtr2g045440, Medtr5g016560, Medtr3g106390,
Medtr4g093570, Medtr7g068700, Medtr5g079715, Medtr4g029050, Medtr6g018710, Medtr3g116670, Medtr0012s0290, Medtr1g095680, Medtr3g034540, Medtr4g054960, Medtr4g114920, Medtr3g065340, Medtr4g078683, Medtr4g119250, Medtr0722s0020, Medtr5g066850, Medtr4g127690, Medtr1g054465, Medtr0105s0060, Medtr4g032995, Medtr6g465030, Medtr2g081250, Medtr1g061190, Medtr8g104320, Medtr3g012450,
Medtr3g065930, Medtr7g009310, Medtr1g060720, Medtr3g118520, Medtr4g125080, Medtr4g087560, Medtr4g010100, Medtr3g053270, Medtr4g019280, Medtr8g042780, Medtr7g033155, Medtr3g007670, Medtr1g052425, Medtr2g043030, Medtr4g085480, Medtr7g089470, Medtr6g088010, Medtr1g025290, Medtr5g080800, Medtr3g464660, Medtr7g110880, Medtr5g039690, Medtr1g044690, Medtr4g115610, Medtr2g081370,
Medtr7g108650, Medtr4g117950, Medtr1412s0010, Medtr3g031740, Medtr6g083270, Medtr1g067020, Medtr5g077770, Medtr7g098700, Medtr2g007780, Medtr3g012470, Medtr8g018735, Medtr2g028870, Medtr5g098530, Medtr3g088745, Medtr1g103660, Medtr6g086455, Medtr8g013600, Medtr2g020520, Medtr5g095980, Medtr5g076860, Medtr1g060910, Medtr3g080240, Medtr0681s0020, Medtr8g012990, Medtr5g082730,
Medtr1g014310, Medtr2g073570, Medtr4g478250, Medtr4g037015, Medtr8g046460, Medtr4g074140, Medtr1g060360, Medtr1g041005, Medtr5g454250, Medtr3g096940, Medtr1g085150, Medtr4g127440, Medtr5g089915, Medtr3g026240, Medtr6g023600, Medtr8g021330, Medtr8g465860, Medtr8g012200, Medtr3g048150, Medtr4g007850, Medtr3g060260, Medtr3g084160, Medtr0240s0050, Medtr1g105640, Medtr3g079550,
Medtr5g030070, Medtr2g029230, Medtr6g016670, Medtr5g013810, Medtr1529s0010, Medtr4g098910, Medtr6g007737, Medtr2g095290, Medtr4g033265, Medtr2g058580, Medtr5g019420, Medtr8g085380, Medtr5g095190, Medtr8g098995, Medtr2g087190, Medtr1g028250, Medtr7g083130, Medtr3g077990, Medtr5g011220, Medtr8g013900, Medtr2g029120, Medtr5g032150, Medtr8g018280, Medtr0735s0010, Medtr5g088780,
Medtr1g029850, Medtr1g059880, Medtr6g088475, Medtr2g070160, Medtr3g009360, Medtr7g066210, Medtr4g078410, Medtr0078s0060, Medtr4g033230, Medtr5g006660, Medtr5g079470, Medtr5g069870, Medtr4g111740, Medtr7g104915, Medtr2g044180, Medtr7g074190, Medtr7g059255, Medtr7g026120, Medtr7g089600, Medtr8g040050, Medtr2g067320, Medtr4g131850, Medtr4g036455, Medtr7g096120, Medtr4g120080,
Medtr4g075680, Medtr8g104430, Medtr5g024960, Medtr1g070050, Medtr5g079730, Medtr2g435740, Medtr7g009090, Medtr6g016870, Medtr8g059325, Medtr4g125510, Medtr7g056817, Medtr7g059225, Medtr5g072450, Medtr8g031380, Medtr7g022050, Medtr4g052930, Medtr3g020360, Medtr7g114790, Medtr2g040160, Medtr3g077860, Medtr2g436540, Medtr3g106930, Medtr4g088155, Medtr4g119900, Medtr2g079120,
Medtr8g062130, Medtr3g070430, Medtr7g461350, Medtr4g006290, Medtr8g078880, Medtr8g092230, Medtr8g013930, Medtr3g011140, Medtr6g033910, Medtr6g453400, Medtr8g016260, Medtr7g093170, Medtr4g054920, Medtr2g046720, Medtr8g023640, Medtr1516s0010, Medtr7g063500, Medtr2g461200, Medtr7g407040, Medtr3g449390, Medtr3g010120, Medtr2g015875, Medtr7g034715, Medtr5g014490, Medtr4g046090,
Medtr1g022325, Medtr3g045410, Medtr6g003970, Medtr7g056290, Medtr5g093570, Medtr1g107135, Medtr6g072100, Medtr1g089280, Medtr3g111390, Medtr7g028755, Medtr7g099130, Medtr7g118260, Medtr5g088490, Medtr1g069445, Medtr0015s0130, Medtr7g051210, Medtr2g089010, Medtr3g023110, Medtr1g021875, Medtr7g102590, Medtr1g082760, Medtr3g100380, Medtr3g408390, Medtr2g461940, Medtr4g048110,
Medtr5g038035, Medtr4g027245, Medtr6g071440, Medtr7g056073, Medtr4g104830, Medtr3g452790, Medtr4g076525, Medtr7g111450, Medtr5g064150, Medtr2g079020, Medtr2g064440, Medtr2g013550, Medtr0008s0340, Medtr1304s0010, Medtr7g091560, Medtr5g080590, Medtr2g087400, Medtr7g055963, Medtr8g070010, Medtr2g009110, Medtr2g026420, Medtr3g088380, Medtr7g102980, Medtr7g010870, Medtr7g079180,
Medtr1g100385, Medtr1g007480, Medtr2g081360, Medtr8g099045, Medtr4g079390, Medtr3g107810, Medtr7g083010, Medtr6g045260, Medtr4g025930, Medtr4g100510, Medtr8g068750, Medtr6g015750, Medtr7g114940, Medtr5g027520, Medtr3g037490, Medtr5g022250, Medtr1g050270, Medtr4g064897, Medtr8g467110, Medtr3g056565, Medtr5g067980, Medtr6g084710, Medtr1g104820, Medtr1g086000, Medtr4g119920,
Medtr3g105960, Medtr6g027910, Medtr1g081425, Medtr4g095330, Medtr3g023720, Medtr6g039370, Medtr1g100375, Medtr7g096730, Medtr8g006800, Medtr6g024205, Medtr0108s0020, Medtr7g105250, Medtr5g014520, Medtr5g054680, Medtr2g009080, Medtr3g436170, Medtr8g015290, Medtr7g060680, Medtr7g028432, Medtr5g081560, Medtr5g054100, Medtr0082s0140, Medtr6g007897, Medtr1g102920, Medtr3g072930,
Medtr5g089895, Medtr2g011600, Medtr2g094150, Medtr2g047200, Medtr7g108130, Medtr8g058280, Medtr2g104930, Medtr2g090315, Medtr8g062630, Medtr3g091360, Medtr3g116120, Medtr7g056820, Medtr8g104330, Medtr7g085960, Medtr8g014600, Medtr5g055650, Medtr3g108270, Medtr4g117610, Medtr1g078210, Medtr8g009590, Medtr8g061030, Medtr4g011200, Medtr6g090605, Medtr2g076330, Medtr1g051155,
Medtr4g102440, Medtr7g082740, Medtr3g061400, Medtr6g461650, Medtr5g029480, Medtr7g093150, Medtr6g066190, Medtr1g032700, Medtr1g029720, Medtr2g047070, Medtr7g111390, Medtr6g046600, Medtr3g450690, Medtr3g087590, Medtr2g010980, Medtr2g014680, Medtr8g078840, Medtr3g030480, Medtr3g029800, Medtr3g072180, Medtr7g086030, Medtr2g451430, Medtr8g107620, Medtr6g024105, Medtr4g058710,
Medtr7g057870, Medtr0055s0110, Medtr4g095075, Medtr3g102790, Medtr2g084630, Medtr2g098830, Medtr8g027785, Medtr1g047790, Medtr2g084270, Medtr8g467250, Medtr8g063810, Medtr4g114720, Medtr8g018910, Medtr7g017160, Medtr3g111210, Medtr4g133870, Medtr6g084900, Medtr6g088740, Medtr5g015950, Medtr5g010160, Medtr7g498320, Medtr0251s0050, Medtr0020s0020, Medtr1g102030, Medtr5g007340,
Medtr1g108580, Medtr6g081745, Medtr7g025355, Medtr1g017670, Medtr3g034675, Medtr4g051702, Medtr4g117980, Medtr3g114890, Medtr5g004630, Medtr4g105020, Medtr8g098940, Medtr5g096250, Medtr1g032690, Medtr4g131810, Medtr1g029340, Medtr6g008015, Medtr1g085100, Medtr6g090515, Medtr1g109090, Medtr2g040350, Medtr4g014480, Medtr4g099380, Medtr6g057520, Medtr8g062750, Medtr4g052920,
Medtr1g026760, Medtr6g080910, Medtr7g025575, Medtr4g020460, Medtr7g108890, Medtr5g021410, Medtr0069s0080, Medtr5g072860, Medtr1g055325, Medtr7g086990, Medtr1g090680, Medtr8g023320, Medtr2g028600, Medtr7g090730, Medtr2g039903, Medtr1g105710, Medtr3g016340, Medtr5g064840, Medtr5g094850, Medtr7g115190, Medtr2g086780, Medtr1g116790, Medtr0065s0100, Medtr2g437460, Medtr5g024500,
Medtr8g033290, Medtr0030s0130, Medtr4g008090, Medtr1g026100, Medtr4g114120, Medtr2g088140, Medtr8g041570, Medtr5g035590, Medtr2g020950, Medtr1g022330, Medtr4g049480, Medtr4g005500, Medtr7g056803, Medtr7g056403, Medtr2g048390, Medtr0021s0270, Medtr5g068940, Medtr4g068520, Medtr5g098860, Medtr0684s0020, Medtr2g037710, Medtr4g102740, Medtr0082s0180, Medtr8g027515, Medtr1g104870,
Medtr8g017060, Medtr1g080472, Medtr5g098730, Medtr1g023910, Medtr7g006230, Medtr3g110198, Medtr4g015990, Medtr3g110400, Medtr8g106630, Medtr4g021760, Medtr2g067410, Medtr6g085130, Medtr3g463280, Medtr3g010260, Medtr2g037370, Medtr2g009810, Medtr6g033040, Medtr6g461770, Medtr0004s0510, Medtr8g023510, Medtr4g061240, Medtr1g095830, Medtr0053s0020, Medtr3g105950, Medtr3g031030,
Medtr8g070580, Medtr7g111380, Medtr2g100000, Medtr5g079680, Medtr7g094350, Medtr1g061330, Medtr7g117410, Medtr2g083160, Medtr6g039440, Medtr6g069200, Medtr8g107440, Medtr4g054240, Medtr4g052540, Medtr3g077200, Medtr2g005110, Medtr6g013640, Medtr7g117890, Medtr5g024540, Medtr4g019990, Medtr7g097230, Medtr3g105390, Medtr7g013220, Medtr3g073390, Medtr8g031940, Medtr0511s0020,
Medtr7g034745, Medtr7g082780, Medtr3g048140, Medtr3g464170, Medtr3g082170, Medtr3g056705, Medtr7g059460, Medtr7g051870, Medtr2g038580, Medtr2g029815, Medtr5g025390, Medtr4g031820, Medtr1g092680, Medtr1g027460, Medtr4g100350, Medtr1g074380, Medtr4g115090, Medtr7g112860, Medtr6g016750, Medtr7g056823, Medtr2g043020, Medtr3g054330, Medtr1g082560, Medtr1g050385, Medtr1g097390,
Medtr5g036420, Medtr4g086860, Medtr3g083620, Medtr3g108060, Medtr1g077880, Medtr2g439250, Medtr7g082700, Medtr5g010140, Medtr8g466420, Medtr1g090100, Medtr4g024890, Medtr0014s0250, Medtr2g064670, Medtr2g089020, Medtr4g053685, Medtr7g006120, Medtr4g036525, Medtr1g083900, Medtr0002s1220, Medtr5g083420, Medtr3g118200, Medtr4g071230, Medtr6g079450, Medtr4g073410, Medtr2g090165,
Medtr2g008290, Medtr8g095680, Medtr3g082690, Medtr3g101370, Medtr1g101650, Medtr4g093080, Medtr8g083480, Medtr7g006340, Medtr1g031660, Medtr8g074780, Medtr3g091650, Medtr2g461780, Medtr4g109490, Medtr3g064510, Medtr4g081370, Medtr1g107525, Medtr8g071180, Medtr5g053540, Medtr2g086880, Medtr8g461410, Medtr2g017550, Medtr3g099100, Medtr4g092920, Medtr3g095110, Medtr1g036570,
Medtr8g099820, Medtr7g062230, Medtr5g078235, Medtr7g078340, Medtr4g101190, Medtr5g070670, Medtr3g452810, Medtr3g078000, Medtr5g009630, Medtr8g106140, Medtr5g057690, Medtr7g027170, Medtr0087s0040, Medtr4g131130, Medtr7g445460, Medtr1g095360, Medtr7g021040, Medtr5g083540, Medtr0186s0100, Medtr1g069195, Medtr2g079560, Medtr1g060940, Medtr5g063670, Medtr1g061250, Medtr1g014530,
Medtr4g104690, Medtr8g086080, Medtr7g090340, Medtr2g020010, Medtr3g117530, Medtr5g091900, Medtr1g090723, Medtr6g090520, Medtr2g017540, Medtr1g059590, Medtr7g069700, Medtr3g027295, Medtr0168s0080, Medtr6g012960, Medtr8g096540, Medtr0052s0130, Medtr5g078290, Medtr6g027390, Medtr5g089765, Medtr4g025710, Medtr7g081795, Medtr4g070200, Medtr5g083050, Medtr8g039980, Medtr5g069690,
Medtr8g038785, Medtr7g019160, Medtr6g463780, Medtr8g023140, Medtr3g020670, Medtr5g073165, Medtr2g007330, Medtr6g092533, Medtr8g039570, Medtr8g471060, Medtr4g036335, Medtr4g076530, Medtr4g092050, Medtr3g115910, Medtr1g070820, Medtr7g112850, Medtr2g006390, Medtr1g111180, Medtr4g026500, Medtr8g078870, Medtr1g076210, Medtr8g011380, Medtr5g021030, Medtr6g078330, Medtr5g019760,
Medtr5g029650, Medtr0419s0020, Medtr4g084040, Medtr3g078380, Medtr2g038625, Medtr4g121940, Medtr4g009740, Medtr7g060190, Medtr7g079110, Medtr4g028080, Medtr3g101010, Medtr4g032660, Medtr8g461090, Medtr2g058330, Medtr8g067030, Medtr8g072170, Medtr3g464310, Medtr1g077700, Medtr1g471070, Medtr5g011120, Medtr8g030680, Medtr2g088220, Medtr4g129455, Medtr6g015000, Medtr4g021765,
Medtr2g041700, Medtr3g088650, Medtr1g030450, Medtr4g023470, Medtr5g092140, Medtr8g091620, Medtr1g070110, Medtr2g099890, Medtr0237s0020, Medtr3g116760, Medtr2g073180, Medtr8g040390, Medtr4g120720, Medtr4g073700, Medtr4g068780, Medtr7g064170, Medtr8g068740, Medtr4g098700, Medtr5g090910, Medtr5g024990, Medtr6g034680, Medtr8g036095, Medtr2g083440, Medtr1g090630, Medtr2g026630,
Medtr5g022210, Medtr5g072250, Medtr5g022440, Medtr1g040560, Medtr5g066450, Medtr8g095080, Medtr4g085930, Medtr1g098250, Medtr4g069680, Medtr1g050462, Medtr5g032760, Medtr6g053720, Medtr4g020630, Medtr1g047060, Medtr2g068990, Medtr1g103450, Medtr3g030800, Medtr2g049990, Medtr6g460620, Medtr3g084540, Medtr3g112370, Medtr1g100607, Medtr1g069945, Medtr8g055930, Medtr2g461970,
Medtr0339s0020, Medtr2g449760, Medtr1g008970, Medtr4g050490, Medtr1g050502, Medtr4g011920, Medtr1g087330, Medtr3g105595, Medtr7g005290, Medtr8g446750, Medtr5g052160, Medtr1g009610, Medtr1g013000, Medtr4g064180, Medtr0172s0010, Medtr1g070190, Medtr5g009420, Medtr8g081020, Medtr4g116170, Medtr1g108550, Medtr2g008220, Medtr5g010060, Medtr1g072140, Medtr3g079980, Medtr7g096750,
Medtr5g083410, Medtr0023s0260, Medtr5g097320, Medtr5g034260, Medtr1g047860, Medtr7g090160, Medtr4g133000, Medtr8g076740, Medtr4g084000, Medtr4g006390, Medtr0818s0040, Medtr1g081440, Medtr8g056800, Medtr2g017915, Medtr2g046590, Medtr2g084495, Medtr7g111700, Medtr7g024020, Medtr4g124470, Medtr7g081140, Medtr4g006560, Medtr4g049830, Medtr5g023210, Medtr8g040043, Medtr7g101060,
Medtr1g053270, Medtr3g083285, Medtr8g093950, Medtr2g093800, Medtr4g050170, Medtr2g090480, Medtr3g037580, Medtr2g437730, Medtr6g069580, Medtr8g094650, Medtr7g101070, Medtr7g108760, Medtr4g094528, Medtr3g074670, Medtr0092s0100, Medtr5g072140, Medtr1g078190, Medtr2g094020, Medtr3g067745, Medtr4g096870, Medtr1g112960, Medtr3g028590, Medtr1g019120, Medtr4g105550, Medtr1g086330,
Medtr7g086190, Medtr7g070240, Medtr1g026950, Medtr7g029655, Medtr4g092910, Medtr1g007990, Medtr4g103350, Medtr3g117890, Medtr4g093845, Medtr2g086830, Medtr8g041610, Medtr2g078960, Medtr3g450670, Medtr6g011360, Medtr2g093060, Medtr5g019350, Medtr8g093970, Medtr7g017270, Medtr6g077460, Medtr7g023590, Medtr2g078200, Medtr2g078010, Medtr3g007490, Medtr8g092080, Medtr8g096840,
Medtr4g107780, Medtr1g015250, Medtr5g065270, Medtr1g012360, Medtr6g025740, Medtr5g046670, Medtr5g015020, Medtr0027s0180, Medtr3g082680, Medtr1g023770, Medtr2g045305, Medtr3g091270, Medtr3g095130, Medtr3g107800, Medtr7g106040, Medtr3g033730, Medtr7g096630, Medtr5g049800, Medtr5g034230, Medtr8g071940, Medtr5g055680, Medtr5g015350, Medtr8g059115, Medtr3g116595, Medtr4g053360,
Medtr8g091265, Medtr4g128080, Medtr3g083980, Medtr5g013900, Medtr6g088450, Medtr5g022430, Medtr7g085260, Medtr1g094010, Medtr2g088020, Medtr5g066690, Medtr3g011420, Medtr4g103390, Medtr3g030240, Medtr7g017170, Medtr2g042460, Medtr3g113090, Medtr7g034390, Medtr4g021037, Medtr8g020990, Medtr3g096320, Medtr8g075550, Medtr2g048860, Medtr0002s0090, Medtr2g049640, Medtr7g056060,
Medtr3g017610, Medtr7g113405, Medtr5g016480, Medtr8g096190, Medtr8g101920, Medtr4g058000, Medtr3g045730, Medtr2g030845, Medtr2g036320, Medtr1g013560, Medtr4g037575, Medtr2g091125, Medtr7g108730, Medtr8g063820, Medtr2g012480, Medtr0054s0190, Medtr5g071570, Medtr8g007155, Medtr8g038550, Medtr2g089470, Medtr5g083375, Medtr3g015280, Medtr0021s0200, Medtr5g096850, Medtr1g012980,
Medtr3g010110, Medtr2g069420, Medtr3g110172, Medtr4g094428, Medtr6g009610, Medtr3g107860, Medtr1g074990, Medtr2g104790, Medtr6g013475, Medtr6g478080, Medtr7g072370, Medtr5g081370, Medtr1g043830, Medtr1g090520, Medtr4g098990, Medtr3g078460, Medtr8g086605, Medtr1g102520, Medtr3g100400, Medtr7g080260, Medtr1g051240, Medtr2g010120, Medtr5g016320, Medtr1g106700, Medtr3g098310,
Medtr6g077970, Medtr5g015470, Medtr7g014180, Medtr5g054910, Medtr7g090740, Medtr5g016590, Medtr1g025920, Medtr4g124770, Medtr1509s0010, Medtr7g095110, Medtr0013s0290, Medtr2g042470, Medtr8g015860, Medtr2g030020, Medtr8g040710, Medtr0286s0050, Medtr5g065720, Medtr5g045270, Medtr8g099575, Medtr2g009330, Medtr7g026950, Medtr1g097690, Medtr3g013860, Medtr7g108500, Medtr3g063410,
Medtr5g084550, Medtr2g082220, Medtr0064s0010, Medtr0376s0020, Medtr7g052280, Medtr1g050570, Medtr8g098695, Medtr0021s0190, Medtr3g058970, Medtr8g470540, Medtr2g072450, Medtr1g113050, Medtr8g032250, Medtr4g077950, Medtr7g096720, Medtr4g063620, Medtr7g084360, Medtr7g110600, Medtr7g078550, Medtr6g088795, Medtr1g081710, Medtr8g463210, Medtr2g024290, Medtr1g090750, Medtr3g085150,
Medtr7g086160, Medtr0022s0020, Medtr8g068730, Medtr7g098050, Medtr2g099820, Medtr3g093185, Medtr1g013350, Medtr2g060720, Medtr4g127770, Medtr8g028750, Medtr6g033435, Medtr2g025315, Medtr8g089670, Medtr7g088060, Medtr1g101015, Medtr5g041040, Medtr8g099725, Medtr6g061130, Medtr7g094220, Medtr8g107510, Medtr1g013320, Medtr5g025500, Medtr1g088180, Medtr8g020400, Medtr2g018990,
Medtr4g033205, Medtr3g117680, Medtr3g028640, Medtr1g060930, Medtr4g090610, Medtr1012s0010, Medtr3g061900, Medtr7g021000, Medtr4g094640, Medtr0012s0140, Medtr4g067340, Medtr8g088110, Medtr3g100690, Medtr2g013990, Medtr4g086220, Medtr7g103610, Medtr3g058980, Medtr8g106840, Medtr0073s0020, Medtr1g050538, Medtr5g018950, Medtr5g095050, Medtr3g081240, Medtr1g043840, Medtr6g059930,
Medtr4g088800, Medtr7g034265, Medtr5g067250
